Formaldehyde degradation in Paracoccus hibiscisoli

Class: One-carbon metabolism. Proteins placed by automatic annotation (unreviewed entries).

Sub-pathway: formate from formaldehyde (glutathione route)
Step 1 of 3: S-(hydroxymethyl)glutathione synthase (EC 4.4.1.22). Genes: gfa (FA740_01455, A0A4U0QYI3)
  S-(hydroxymethyl)glutathione = glutathione + formaldehyde [RHEA:22488]
